Tetrahydrofolate biosynthesis in Botrimarina hoheduenensis

Class: Cofactor biosynthesis. Proteins placed by automatic annotation (unreviewed entries).

Sub-pathway: 7,8-dihydrofolate from 2-amino-4-hydroxy-6-hydroxymethyl-7,8-dihydropteridine diphosphate and 4-aminobenzoate
Step 1 of 2: dihydropteroate synthase (EC 2.5.1.15). Genes: folP (Pla111_09350, A0A5C5WCC8)
  (7,8-dihydropterin-6-yl)methyl diphosphate + 4-aminobenzoate = 7,8-dihydropteroate + diphosphate [RHEA:19949]

Not placed at a step:
Other members. Genes: dhfrIII (Pla111_32120, A0A5C5VQC4), folK (Pla111_16560, A0A5C5W797), dfrA (Pla111_15780, A0A5C5WA33)
